A KEGG organism pathway
Organism: Campylobacter curvus (Prokaryotes > Bacteria > Campylobacterota > Campylobacter)
Genes are placed on KEGG's reference pathway by orthology. The organism may not use every step.

Genes
* CCV52592_1137: short-chain dehydrogenase/reductase [K00076; EC 1.1.1.159]

The pathway described above: Secondary bile acid biosynthesis - Campylobacter curvus
KEGG pathway ccv00121
Class: Metabolism > Lipid metabolism
